Isobutyryl-CoA Dehydrogenase Deficiency (SMP0120807, PW122068)

Organism: Rattus norvegicus
Category: Metabolite Pathway / Disease

Description
Isobutyryl-CoA dehydrogenase deficiency, also called IBDD, is an extremely rare inherited inborn error of metabolism (IEM) of valine metabolism. It is an autosomal recessive disorder that is caused by a defective isobutyryl-coenzyme A dehydrogenase. Approximately 30 people have been identified with this condition, although the frequency may be much higher since it is relatively asymptomatic. Isobutyryl-coenzyme A dehydrogenase is a mitochondrial protein that belongs to the acyl-CoA dehydrogenase family of enzymes. Its main function is to catalyze the dehydrogenation of acyl-CoA derivatives in the metabolism of branched-chain amino acids, specifically valine. This enzyme is responsible for the third step in the breakdown of valine and converts isobutyryl-CoA into methylacrylyl-CoA. Defects in the IBD enzyme function lead to elevated levels of valine in blood and other biofluids (valinemia). IBDD can be identified by elevated levels of C4-acylcarnitine via newborn screening. Most people with IBDD are asymptomatic. Some individuals with IBDD have developed features such as a weakened and enlarged heart (dilated cardiomyopathy), weak muscle tone (hypotonia), and developmental delay. This condition may also result in low numbers of red blood cells (anemia) and very low levels of carnitine in the blood, which is a compound that plays a role in converting certain foods into energy. Symptoms may be worsened by long periods of fasting or infections that increase the body's demand for energy. Treatment may include the use of L-carnitine supplements, frequent meals, and a low-valine diet.

Reactions and transport
1. Oxoglutaric acid + L-Valine => α-Ketoisovaleric acid + L-Glutamic acid; catalysed by Branched-chain-amino-acid aminotransferase, cytosolic (Bcat1); EC 2.6.1.42; in Cytosol
2. Oxoglutaric acid + L-Leucine => Ketoleucine + L-Glutamic acid; catalysed by Branched-chain-amino-acid aminotransferase, cytosolic (Bcat1); EC 2.6.1.42; in Cytosol
3. Oxoglutaric acid + L-Isoleucine => 3-Methyl-2-oxovaleric acid + L-Glutamic acid; catalysed by Branched-chain-amino-acid aminotransferase, cytosolic (Bcat1); EC 2.6.1.42; in Cytosol
4. 3-Hydroxyisovaleryl-CoA => Water + 3-Methylcrotonyl-CoA; catalysed by Enoyl-CoA hydratase, mitochondrial (Echs1); EC 4.2.1.17; in Mitochondrion
5. Oxoglutaric acid + (S)-beta-Aminoisobutyric acid <=> L-Glutamic acid + (S)-Methylmalonic acid semialdehyde; catalysed by 4-aminobutyrate aminotransferase, mitochondrial (Abat); in Mitochondrion
6. NAD + Water + (S)-Methylmalonic acid semialdehyde + Coenzyme A => Propionyl-CoA + Hydrogen carbonate + NADH; catalysed by Methylmalonate-semialdehyde dehydrogenase [acylating], mitochondrial (Aldh6a1); in Mitochondrion
7. Adenosine triphosphate + 3-Methylcrotonyl-CoA + Hydrogen carbonate => 3-Methylglutaconyl-CoA + Adenosine diphosphate; catalysed by Methylcrotonoyl-CoA carboxylase subunit alpha, mitochondrial (Mccc1), Methylcrotonoyl-CoA carboxylase beta chain, mitochondrial (Mccc2); EC 6.4.1.4; in Cytosol
8. Water + 3-Methylglutaconyl-CoA => 3-Hydroxy-3-methylglutaryl-CoA; catalysed by Methylglutaconyl-CoA hydratase, mitochondrial (Auh); EC 4.2.1.18; in Mitochondrion
9. 3-Hydroxy-3-methylglutaryl-CoA => Acetyl-CoA; catalysed by Hydroxymethylglutaryl-CoA lyase, mitochondrial (Hmgcl); EC 4.1.3.4; in Mitochondrion
10. 2 Acetyl-CoA => Acetoacetyl-CoA + Coenzyme A; catalysed by Acetyl-CoA acetyltransferase, mitochondrial (Acat1); EC 2.3.1.9; in Mitochondrion
11. Acetoacetyl-CoA + Water + Acetyl-CoA => Coenzyme A + 3-Hydroxy-3-methylglutaryl-CoA; catalysed by Hydroxymethylglutaryl-CoA synthase, mitochondrial (Hmgcs2); EC 2.3.3.10; in Mitochondrion
12. 3-Hydroxy-3-methylglutaryl-CoA => Acetoacetic acid; catalysed by Hydroxymethylglutaryl-CoA lyase, mitochondrial (Hmgcl); EC 4.1.3.4; in Mitochondrial Matrix
13. Adenosine triphosphate + Propionyl-CoA + Hydrogen carbonate => S-Methylmalonyl-CoA + Adenosine diphosphate + Phosphate; catalysed by Propionyl-CoA carboxylase alpha chain, mitochondrial (Pcca), Propionyl-CoA carboxylase beta chain, mitochondrial (Pccb); EC 6.4.1.3; in Mitochondrion
14. S-Methylmalonyl-CoA => R-Methylmalonyl-CoA; catalysed by Methylmalonyl CoA epimerase (Mcee); EC 5.1.99.1; in Mitochondrion
15. R-Methylmalonyl-CoA => Succinyl-CoA; catalysed by Methylmalonyl-CoA mutase, mitochondrial (Mut); EC 5.4.99.2; in Mitochondrion
16. Succinyl-CoA + Acetoacetic acid => Acetoacetyl-CoA + Succinic acid; catalysed by Succinyl-CoA:3-ketoacid coenzyme A transferase 1, mitochondrial (Oxct1); EC 2.8.3.5; in Mitochondrion
17. Water + (S)-Methylmalonic acid semialdehyde + Oxygen => Methylmalonic acid + Hydrogen peroxide; catalysed by Aldehyde oxidase 1 (Aox1); in Mitochondrion
18. Methylmalonic acid => R-Methylmalonyl-CoA; in Mitochondrion
19. NAD + Water + (S)-Methylmalonic acid semialdehyde => Methylmalonic acid + NADH; catalysed by Aldehyde dehydrogenase, mitochondrial (Aldh2); EC 1.2.1.3; in Mitochondrion
20. 3-Methyl-2-oxovaleric acid + Thiamine pyrophosphate => Carbon dioxide + 2-Methyl-1-hydroxypropyl-ThPP; catalysed by 2-oxoisovalerate dehydrogenase (Bckdha, Bckdhb); EC 1.2.4.4; in Mitochondrion
21. 2-Methyl-1-hydroxypropyl-ThPP => S-(2-Methylpropionyl)-dihydrolipoamide-E; catalysed by 2-oxoisovalerate dehydrogenase subunit alpha, mitochondrial (Bckdha), 2-oxoisovalerate dehydrogenase subunit beta, mitochondrial (Bckdhb); EC 1.2.4.4; in Mitochondrial Matrix
22. Coenzyme A + S-(2-Methylpropionyl)-dihydrolipoamide-E => Isobutyryl-CoA + Dihydrolipoamide; catalysed by Dihydrolipoyllysine-residue acetyltransferase component of pyruvate dehydrogenase complex, mitochondrial (Dlat); EC 2.3.1.168; in Mitochondrion
23. Dihydrolipoamide [Mitochondrion] + NAD [Mitochondrion] => Lipoamide [Mitochondrion] + NADH [Mitochondrial Matrix] + Hydrogen Ion [Mitochondrion]; catalysed by Dihydrolipoyl dehydrogenase E3 (Dld) in Mitochondrial Matrix; EC 1.8.1.4
24. Lipoamide + 2-Methyl-1-hydroxypropyl-ThPP => Thiamine pyrophosphate + S-(2-Methylbutanoyl)-dihydrolipoamide; catalysed by 2-oxoisovalerate dehydrogenase subunit alpha, mitochondrial (Bckdha), 2-oxoisovalerate dehydrogenase subunit beta, mitochondrial (Bckdhb); EC 1.2.4.4; in Cytosol
25. Ketoleucine + Thiamine pyrophosphate => Carbon dioxide + 3-Methyl-1-hydroxybutyl-ThPP; catalysed by 2-oxoisovalerate dehydrogenase (Bckdha, Bckdhb); EC 1.2.4.4; in Mitochondrion
26. 3-Methyl-1-hydroxybutyl-ThPP + Lipoamide => S-(3-Methylbutanoyl)-dihydrolipoamide-E; catalysed by 2-oxoisovalerate dehydrogenase subunit alpha, mitochondrial (Bckdha), 2-oxoisovalerate dehydrogenase subunit beta, mitochondrial (Bckdhb); EC 1.2.4.4; in Mitochondrial Matrix
27. S-(3-Methylbutanoyl)-dihydrolipoamide-E + Coenzyme A => Isovaleryl-CoA + Dihydrolipoamide; catalysed by Dihydrolipoyllysine-residue acetyltransferase component of pyruvate dehydrogenase complex, mitochondrial (Dlat); EC 2.3.1.168; in Mitochondrion
28. electron-transfer flavoprotein + Isovaleryl-CoA => Reduced electron-transfer flavoprotein + 3-Methylcrotonyl-CoA; catalysed by Isovaleryl-CoA dehydrogenase, mitochondrial (Ivd); EC 1.3.8.4; in Mitochondrion
29. electron-transfer flavoprotein + Isovaleryl-CoA <=> Reduced electron-transfer flavoprotein + 3-Methylcrotonyl-CoA; catalysed by Medium-chain specific acyl-CoA dehydrogenase, mitochondrial (Acadm); EC 1.3.8.7; in Mitochondrion
30. 3-Methyl-1-hydroxybutyl-ThPP + 2-Methyl-1-hydroxypropyl-ThPP => Thiamine pyrophosphate; catalysed by 2-oxoisovalerate dehydrogenase subunit beta, mitochondrial (Bckdhb), 2-oxoisovalerate dehydrogenase subunit alpha, mitochondrial (Bckdha); EC 1.2.4.4; in Mitochondrial Matrix
31. α-Ketoisovaleric acid + Thiamine pyrophosphate => Carbon dioxide + 2-Methyl-1-hydroxypropyl-ThPP; catalysed by 2-oxoisovalerate dehydrogenase (Bckdha, Bckdhb); EC 1.2.4.4; in Cytosol
32. Coenzyme A + S-(2-Methylbutanoyl)-dihydrolipoamide => 2-Methylbutyryl-CoA + Dihydrolipoamide; catalysed by Dihydrolipoyllysine-residue acetyltransferase component of pyruvate dehydrogenase complex, mitochondrial (Dlat); EC 2.3.1.168; in Mitochondrion
33. 2-Methylbutyryl-CoA + electron-transfer flavoprotein <=> Tiglyl-CoA + Reduced electron-transfer flavoprotein; catalysed by Medium-chain specific acyl-CoA dehydrogenase, mitochondrial (Acadm); EC 1.3.8.7; in Mitochondrion
34. Water + Tiglyl-CoA => 2-Methyl-3-hydroxybutyryl-CoA; catalysed by Enoyl-CoA hydratase, mitochondrial (Echs1); EC 4.2.1.17; in Mitochondrion
35. NAD + 2-Methyl-3-hydroxybutyryl-CoA <=> 2-Methylacetoacetyl-CoA + NADH; catalysed by 3-hydroxyacyl-CoA dehydrogenase type-2 (Hsd17b10); in Mitochondrion
36. Coenzyme A + 2-Methylacetoacetyl-CoA => Propionyl-CoA + Acetyl-CoA; catalysed by 3-ketoacyl-CoA thiolase, mitochondrial (Acaa2); EC 2.3.1.16; in Mitochondrion
37. 2-Methylbutyryl-CoA + electron-transfer flavoprotein => Tiglyl-CoA + Reduced electron-transfer flavoprotein; catalysed by Short-chain specific acyl-CoA dehydrogenase, mitochondrial (Acads), Short/branched chain specific acyl-CoA dehydrogenase, mitochondrial (Acadsb); EC 1.3.8.1; in Mitochondrion
38. Lipoamide => S-(2-Methylpropionyl)-dihydrolipoamide-E; catalysed by 2-oxoisovalerate dehydrogenase subunit alpha, mitochondrial (Bckdha), 2-oxoisovalerate dehydrogenase subunit beta, mitochondrial (Bckdhb); EC 1.2.4.4; in Mitochondrial Matrix
39. Isobutyryl-CoA + electron-transfer flavoprotein => Reduced electron-transfer flavoprotein + Methacrylyl-CoA; catalysed by Short/branched chain specific acyl-CoA dehydrogenase, mitochondrial (Acadsb), Short-chain specific acyl-CoA dehydrogenase, mitochondrial (Acads); EC 1.3.8.1; in Mitochondrion
40. Water + Methacrylyl-CoA => (S)-3-Hydroxyisobutyryl-CoA; catalysed by Enoyl-CoA hydratase, mitochondrial (Echs1); EC 4.2.1.17; in Mitochondrion
41. Water + (S)-3-Hydroxyisobutyryl-CoA => Coenzyme A + (S)-3-Hydroxyisobutyric acid; catalysed by 3-hydroxyisobutyryl-CoA hydrolase, mitochondrial (Hibch); EC 3.1.2.4; in Mitochondrion
42. NAD + (S)-3-Hydroxyisobutyric acid => (S)-Methylmalonic acid semialdehyde + Hydrogen Ion + NADH; catalysed by 3-hydroxyisobutyrate dehydrogenase, mitochondrial (Hibadh), Enoyl-CoA hydratase, mitochondrial (Echs1); EC 1.1.1.31; in Mitochondrion
43. Isobutyryl-CoA + electron-transfer flavoprotein <=> Reduced electron-transfer flavoprotein + Methacrylyl-CoA; catalysed by Medium-chain specific acyl-CoA dehydrogenase, mitochondrial (Acadm); EC 1.3.8.7; in Mitochondrion

Linked pathways
Pyrimidine Metabolism (SMP0000046) via (S)-beta-Aminoisobutyric acid; Citric Acid Cycle (SMP0000057) via Acetyl-CoA, Succinyl-CoA; Propanoate Metabolism (SMP0000016) via Propionyl-CoA

Proteins
Medium-chain specific acyl-CoA dehydrogenase, mitochondrial (Acadm, P08503); Acetyl-CoA acetyltransferase, mitochondrial (Acat1, P17764); Short-chain specific acyl-CoA dehydrogenase, mitochondrial (Acads, P15651); Short/branched chain specific acyl-CoA dehydrogenase, mitochondrial (Acadsb, P70584); 2-oxoisovalerate dehydrogenase subunit beta, mitochondrial (Bckdhb, P35738); 2-oxoisovalerate dehydrogenase subunit alpha, mitochondrial (Bckdha, P11960); Enoyl-CoA hydratase, mitochondrial (Echs1, P14604); Branched-chain-amino-acid aminotransferase, cytosolic (Bcat1, P54690); Isovaleryl-CoA dehydrogenase, mitochondrial (Ivd, P12007); Methylcrotonoyl-CoA carboxylase subunit alpha, mitochondrial (Mccc1, Q5I0C3); Methylcrotonoyl-CoA carboxylase beta chain, mitochondrial (Mccc2, Q5XIT9); 3-ketoacyl-CoA thiolase, mitochondrial (Acaa2, P13437); 3-hydroxyisobutyryl-CoA hydrolase, mitochondrial (Hibch, Q5XIE6); 3-hydroxyisobutyrate dehydrogenase, mitochondrial (Hibadh, A1L107); Methylmalonate-semialdehyde dehydrogenase [acylating], mitochondrial (Aldh6a1, Q02253); Aldehyde dehydrogenase, mitochondrial (Aldh2, Q91ZD7); 3-hydroxyacyl-CoA dehydrogenase type-2 (Hsd17b10, Q9QYD4); Dihydrolipoyllysine-residue acetyltransferase component of pyruvate dehydrogenase complex, mitochondrial (Dlat, Q3B7V7); 4-aminobutyrate aminotransferase, mitochondrial (Abat, P50554); Dihydrolipoyl dehydrogenase, mitochondrial (Dld, Q6P6R2); Methylmalonyl CoA epimerase (Mcee, D4A197); Hydroxymethylglutaryl-CoA lyase, mitochondrial (Hmgcl, P97519); Propionyl-CoA carboxylase alpha chain, mitochondrial (Pcca, P14882); Propionyl-CoA carboxylase beta chain, mitochondrial (Pccb, P07633); Methylmalonyl CoA mutase (Mut, D3ZKG1); Aldehyde oxidase 1 (Aox1, Q9R240); Methylglutaconyl-CoA hydratase, mitochondrial (Auh, F1LU71); Hydroxymethylglutaryl-CoA synthase, mitochondrial (Hmgcs2, P22791); Succinyl-CoA:3-ketoacid coenzyme A transferase 1, mitochondrial (Oxct1, B2GV06)

Metabolites
(S)-3-Hydroxyisobutyric acid; (S)-3-Hydroxyisobutyryl-CoA; (S)-Methylmalonic acid semialdehyde; (S)-beta-Aminoisobutyric acid; 2-Methyl-1-hydroxypropyl-ThPP; 2-Methyl-3-hydroxybutyryl-CoA; 2-Methylacetoacetyl-CoA; 2-Methylbutyryl-CoA; 3-Hydroxy-3-methylglutaryl-CoA; 3-Hydroxyisovaleryl-CoA; 3-Methyl-1-hydroxybutyl-ThPP; 3-Methyl-2-oxovaleric acid; 3-Methylcrotonyl-CoA; 3-Methylglutaconyl-CoA; Acetoacetic acid; Acetoacetyl-CoA; Acetyl-CoA; Adenosine diphosphate; Adenosine triphosphate; Carbon dioxide; Coenzyme A; Dihydrolipoamide; Hydrogen Ion; Hydrogen carbonate; Hydrogen peroxide; Isobutyryl-CoA; Isovaleryl-CoA; Ketoleucine; L-Glutamic acid; L-Isoleucine; L-Leucine; L-Valine; Lipoamide; Methacrylyl-CoA; Methylmalonic acid; NAD; NADH; Oxoglutaric acid; Oxygen; Phosphate; Propionyl-CoA; R-Methylmalonyl-CoA; Reduced electron-transfer flavoprotein; S-(2-Methylbutanoyl)-dihydrolipoamide; S-(2-Methylpropionyl)-dihydrolipoamide-E; S-(3-Methylbutanoyl)-dihydrolipoamide-E; S-Methylmalonyl-CoA; Succinic acid; Succinyl-CoA; Thiamine pyrophosphate; Tiglyl-CoA; Water; electron-transfer flavoprotein; α-Ketoisovaleric acid

References
PMID 12359132, PMID 15057822, PMID 1390893, PMID 7841205, PMID 2822716, PMID 16396499, PMID 22673903